Pathway: Arginine and proline metabolism - Baekduia alba
KEGG pathway bala00330
Organism: Baekduia alba (Prokaryotes > Bacteria > Actinomycetota > Baekduia)
Genes are placed on KEGG's reference pathway by orthology. The organism may not use every step.
Class: Metabolism > Amino acid metabolism

[Proline biosynthesis, glutamate => proline (module M00015, complete in this genome)]
Step 1: L-Glutamate => L-Glutamyl 5-phosphate. ATP + L-Glutamate <=> ADP + L-Glutamyl 5-phosphate (R00239, EC 2.7.2.11). Catalysed by glutamate 5-kinase: proB (DSM104299_03731).
Step 2: L-Glutamyl 5-phosphate => L-Glutamate 5-semialdehyde. L-Glutamate 5-semialdehyde + Orthophosphate + NADP+ <=> L-Glutamyl 5-phosphate + NADPH + H+ (R03313, EC 1.2.1.41). Catalysed by glutamate-5-semialdehyde dehydrogenase: proA (DSM104299_03729).
Step 3: L-Glutamate 5-semialdehyde <=> (S)-1-Pyrroline-5-carboxylate. L-Glutamate 5-semialdehyde <=> (S)-1-Pyrroline-5-carboxylate + H2O (R03314). Non-enzymatic.
Step 4: (S)-1-Pyrroline-5-carboxylate <=> L-Proline. L-Proline + NADP+ <=> (S)-1-Pyrroline-5-carboxylate + NADPH + H+ (R01251, EC 1.5.1.2). Catalysed by pyrroline-5-carboxylate reductase: proC_2 (DSM104299_02660).

[Proline degradation, proline => glutamate (module M00970, complete in this genome)]
Step 1: L-Proline => (S)-1-Pyrroline-5-carboxylate. L-Proline + Quinone <=> (S)-1-Pyrroline-5-carboxylate + Hydroquinone (R01253, EC 1.5.5.2). Catalysed by RHH-type transcriptional regulator, proline utilization regulon repressor / proline dehydrogenase / delta 1-pyrroline-5-carboxylate dehydrogenase: rocA1 (DSM104299_04925).
Step 2: (S)-1-Pyrroline-5-carboxylate <=> L-Glutamate 5-semialdehyde. L-Glutamate 5-semialdehyde <=> (S)-1-Pyrroline-5-carboxylate + H2O (R03314). Non-enzymatic.
Step 3: L-Glutamate 5-semialdehyde => L-Glutamate. L-Glutamate 5-semialdehyde + NADP+ + H2O <=> L-Glutamate + NADPH + H+ (R13148, EC 1.2.1.88). Catalysed by RHH-type transcriptional regulator, proline utilization regulon repressor / proline dehydrogenase / delta 1-pyrroline-5-carboxylate dehydrogenase: rocA1.

[GABA biosynthesis, eukaryotes, putrescine => GABA (module M00135, partly present)]
Step 1: Putrescine => N-Acetylputrescine. Reaction R01156. No gene is listed for this step.
Step 2: N-Acetylputrescine => N4-Acetylaminobutanal. N-Acetylputrescine + H2O + Oxygen <=> N4-Acetylaminobutanal + Ammonia + Hydrogen peroxide (R04025, EC 1.4.3.4). Catalysed by monoamine oxidase: aofH_1 (DSM104299_02139), aofH_2 (DSM104299_04404).
Step 3: N4-Acetylaminobutanal => 4-Acetamidobutanoate. N4-Acetylaminobutanal + NAD+ + H2O <=> 4-Acetamidobutanoate + NADH + H+ (R05050, EC 1.2.1.3). Catalysed by aldehyde dehydrogenase (NAD+): aldA (DSM104299_01198), styD_2 (DSM104299_04127).
Step 4: 4-Acetamidobutanoate => 4-Aminobutanoate. Reaction R01987. No gene is listed for this step.

[Further reactions]
  L-Arginine => Agmatine. L-Arginine <=> Agmatine + CO2 (R00566, EC 4.1.1.19). Catalysed by arginine decarboxylase: speA_1 (DSM104299_00663), DSM104299_00939, speA_2 (DSM104299_01476).
  (S)-1-Pyrroline-5-carboxylate <=> L-Proline. L-Proline + NAD+ <=> (S)-1-Pyrroline-5-carboxylate + NADH + H+ (R01248, EC 1.5.1.2). Catalysed by pyrroline-5-carboxylate reductase: proC_2.
  L-Arginine => L-Ornithine. L-Arginine + H2O <=> L-Ornithine + Urea (R00551, EC 3.5.3.1). Catalysed by arginase: arg_1 (DSM104299_01369), arg_2 (DSM104299_01635), hutG (DSM104299_04160), dcsB (DSM104299_04759).
  4-Guanidinobutanamide => 4-Guanidinobutanoate. 4-Guanidinobutanamide + H2O <=> 4-Guanidinobutanoate + Ammonia (R03180, EC 3.5.1.4). Catalysed by amidase: gatA_1 (DSM104299_00187), nylA_1 (DSM104299_00943), amiB2 (DSM104299_01962), amiA2 (DSM104299_04939).
  Agmatine => N-Carbamoylputrescine. Agmatine + H2O <=> N-Carbamoylputrescine + Ammonia (R01416, EC 3.5.3.12). Catalysed by agmatine deiminase: aguA (DSM104299_01880).
  4-Aminobutyraldehyde => 4-Aminobutanoate. 4-Aminobutyraldehyde + NADP+ + H2O <=> 4-Aminobutanoate + NADPH + H+ (R01986, EC 1.2.1.3). Catalysed by aldehyde dehydrogenase (NAD+): aldA, styD_2.
  4-Aminobutyraldehyde => 4-Aminobutanoate. 4-Aminobutyraldehyde + NAD+ + H2O <=> 4-Aminobutanoate + NADH + H+ (R02549, EC 1.2.1.19, 1.2.1.3). Catalysed by aldehyde dehydrogenase (NAD+): aldA, styD_2; aminobutyraldehyde dehydrogenase: prr (DSM104299_03773).
  Creatinine <=> Creatine. Creatinine + H2O <=> Creatine (R01884, EC 3.5.2.10). Catalysed by creatinine amidohydrolase: mftE (DSM104299_03334).
  Creatinine => N-Methylhydantoin. Creatinine + H2O <=> N-Methylhydantoin + Ammonia (R02922, EC 3.5.4.21). Catalysed by cytosine/creatinine deaminase: codAch2 (DSM104299_03347).
  N-Methylhydantoin <=> N-Carbamoylsarcosine. ATP + N-Methylhydantoin + 2 H2O <=> ADP + Orthophosphate + N-Carbamoylsarcosine (R03187, EC 3.5.2.14). Catalysed by N-methylhydantoinase A: apc3_1 (DSM104299_00165), DSM104299_04347, apc3_2 (DSM104299_05095); N-methylhydantoinase B: apc4_1 (DSM104299_00166), apc4_2 (DSM104299_04348), apc4_3 (DSM104299_05096).
  N-Carbamoylsarcosine => Sarcosine. N-Carbamoylsarcosine + H2O <=> Sarcosine + CO2 + Ammonia (R01563, EC 3.5.1.59). Catalysed by N-carbamoylsarcosine amidase: DSM104299_03655.
  L-Glutamate 5-semialdehyde => L-Glutamate. L-Glutamate 5-semialdehyde + NAD+ + H2O <=> L-Glutamate + NADH + H+ (R00245, EC 1.2.1.88). Catalysed by RHH-type transcriptional regulator, proline utilization regulon repressor / proline dehydrogenase / delta 1-pyrroline-5-carboxylate dehydrogenase: rocA1.
  (S)-1-Pyrroline-5-carboxylate => L-Glutamate. (S)-1-Pyrroline-5-carboxylate + NAD+ + 2 H2O <=> L-Glutamate + NADH + H+ (R00707, EC 1.2.1.88). Catalysed by RHH-type transcriptional regulator, proline utilization regulon repressor / proline dehydrogenase / delta 1-pyrroline-5-carboxylate dehydrogenase: rocA1.
  L-1-Pyrroline-3-hydroxy-5-carboxylate => Hydroxyproline. Hydroxyproline + NAD+ <=> L-1-Pyrroline-3-hydroxy-5-carboxylate + NADH + H+ (R03291, EC 1.5.1.2). Catalysed by pyrroline-5-carboxylate reductase: proC_2.
  L-1-Pyrroline-3-hydroxy-5-carboxylate => Hydroxyproline. Hydroxyproline + NADP+ <=> L-1-Pyrroline-3-hydroxy-5-carboxylate + NADPH + H+ (R03293, EC 1.5.1.2). Catalysed by pyrroline-5-carboxylate reductase: proC_2.
  L-4-Hydroxyglutamate semialdehyde => L-erythro-4-Hydroxyglutamate. L-erythro-4-Hydroxyglutamate + NADH + H+ <=> L-4-Hydroxyglutamate semialdehyde + NAD+ + H2O (R05051, EC 1.2.1.88). Catalysed by RHH-type transcriptional regulator, proline utilization regulon repressor / proline dehydrogenase / delta 1-pyrroline-5-carboxylate dehydrogenase: rocA1.
  L-1-Pyrroline-3-hydroxy-5-carboxylate => L-erythro-4-Hydroxyglutamate. L-1-Pyrroline-3-hydroxy-5-carboxylate + NAD+ + 2 H2O <=> L-erythro-4-Hydroxyglutamate + NADH + H+ (R04444, EC 1.2.1.88). Catalysed by RHH-type transcriptional regulator, proline utilization regulon repressor / proline dehydrogenase / delta 1-pyrroline-5-carboxylate dehydrogenase: rocA1.
  L-1-Pyrroline-3-hydroxy-5-carboxylate => L-erythro-4-Hydroxyglutamate. L-1-Pyrroline-3-hydroxy-5-carboxylate + NADP+ + 2 H2O <=> L-erythro-4-Hydroxyglutamate + NADPH + H+ (R04445, EC 1.2.1.88). Catalysed by RHH-type transcriptional regulator, proline utilization regulon repressor / proline dehydrogenase / delta 1-pyrroline-5-carboxylate dehydrogenase: rocA1.
  L-Proline <=> D-Proline (R01255, EC 5.1.1.4). Catalysed by proline racemase: DSM104299_01701.
  Peptide => L-Proline. Peptide + H2O <=> L-Proline + Peptide (R00135, EC 3.4.11.5). Catalysed by proline iminopeptidase: pip (DSM104299_02852).

[Modules complete in this genome]
  Proline biosynthesis, glutamate => proline (M00015)
  Proline degradation, proline => glutamate (M00970)
